MapMan bin: Polyamine metabolism > putrescine > synthesis
Species: Ostreococcus lucimarinus
Database: MapMan bin assignment (Mercator4 X4, Ensembl Plants 39)
Identifier: 8.1.1
Parent bin: Polyamine metabolism > putrescine
Child terms with annotated genes: Polyamine metabolism > putrescine > synthesis > cytosolic pathway (1)

Polyamine metabolism > putrescine > synthesis > cytosolic pathway (1):
- ODC1 (Ornithine decarboxylase)
